Organism: Elaeis guineensis
Source: MapMan bin assignment (PLAZA 5.0)

Genes assigned to this bin (5):
p5.00_sc00002_p0295, p5.00_sc00002_p0296, p5.00_sc00004_p0060, p5.00_sc00016_p0195, p5.00_sc00080_p0018

MapMan bin: Protein homeostasis > protein quality control > mitochondrial Hsp70 chaperone system > chaperone (mtHsc70)
Identifier: 19.1.3.1
Parent bin: Protein homeostasis > protein quality control > mitochondrial Hsp70 chaperone system
